Organism: Ovis aries

Receptors in cell-cell communication lists:
1. ADGRG6: listed by ConnectomeDB2025; inferred from the human pair; PMID 25118328
2. DDR1: listed by ConnectomeDB2025; inferred from the human pair; PMID 9659900
3. DDR2: listed by ConnectomeDB2025; inferred from the human pair; PMID 9659900
4. ITGA2: listed by ConnectomeDB2025; inferred from the human pair; PMID 10381815, 12123670
5. ITGB1 (Integrin beta-1): listed by ConnectomeDB2025; inferred from the human pair; PMID 10381815, 12123670

Ligand: COL4A4